# Chromatin organisation > histone modifications > histone arginine methylation > PRMT1 histone methylase

Organism: Galdieria sulphuraria
Source: MapMan bin assignment (Mercator4 X4, Ensembl Plants 39)

Genes assigned to this bin (1):
- Gasu_23020 (protein arginine N-methyltransferase 1)

Identifier: 12.3.4.1
Parent bin: Chromatin organisation > histone modifications > histone arginine methylation
